Pentose and glucuronate interconversions - Mycoplasma feriruminatoris
KEGG pathway mfer00040
Organism: Mycoplasma feriruminatoris (Prokaryotes > Bacteria > Mycoplasmatota > Mycoplasma)
Genes are placed on KEGG's reference pathway by orthology. The organism may not use every step.
Class: Metabolism > Carbohydrate metabolism

Reactions:
- D-Glucose 1-phosphate => UDP-glucose. UTP + D-Glucose 1-phosphate <=> Diphosphate + UDP-glucose (R00289, EC 2.7.7.9). Catalysed by UTP--glucose-1-phosphate uridylyltransferase: galU1 (D500_00107), galU2 (D500_00791).
- D-Ribulose 5-phosphate <=> D-Xylulose 5-phosphate (R01529, EC 5.1.3.1). Catalysed by ribulose-phosphate 3-epimerase: D500_00569, rpe (D500_00639).
